Mycolic acid biosynthesis in Actinokineospora auranticolor

Class: Lipid metabolism. Proteins placed by automatic annotation (unreviewed entries).

Member: enoyl-[acyl-carrier-protein] reductase (NADH) (EC 1.3.1.9). Genes: CLV40_109249 (A0A2S6GNQ3)
  a 2,3-saturated acyl-[ACP] + NAD(+) = a (2E)-enoyl-[ACP] + NADH + H(+) [RHEA:10240]
